Clusters of the STRING functional association network
Organism: Saccharopolyspora erythraea NRRL 2338
Each line gives the genes, then the name.

SACE_RS09405, SACE_RS10830, SACE_RS10835, iolH, SACE_RS14100, SACE_RS14105, iolG, SACE_RS14480, SACE_RS14485, SACE_RS14490, SACE_RS15515, SACE_RS15530, SACE_RS15535, SACE_RS15540, SACE_RS15545, SACE_RS15550, SACE_RS15555, SACE_RS15560, SACE_RS15565, SACE_RS15575, SACE_RS15580, SACE_RS15585, SACE_RS15590, SACE_RS15595, iolE, SACE_RS15780, idhA2, SACE_RS15880, SACE_RS17075, SACE_RS19010, rhaB, SACE_RS19910, xylA, iolG-2, SACE_RS22000, iolT, SACE_4629, SACE_RS22450, SACE_RS22480, SACE_RS22485, SACE_RS22490, iolH-2, iolG-3, iolE-2, SACE_RS22600, SACE_RS22605, SACE_RS22610, SACE_RS23120, SACE_RS23395, SACE_RS23400, iolD, iolB, SACE_RS25040, iolC, iolE-3, iolG-4, chlI -> Mixed, incl. Inositol catabolic process, and Xylose isomerase-like, TIM barrel domain
SACE_RS09405, iolH, SACE_RS14100, SACE_RS14105, iolG, SACE_RS14480, SACE_RS14485, SACE_RS14490, iolE, SACE_RS15780, idhA2, SACE_RS15880, SACE_RS17075, rhaB, SACE_RS19910, xylA, iolG-2, SACE_RS22000, iolT, SACE_4629, SACE_RS22450, SACE_RS22480, SACE_RS22485, SACE_RS22490, iolH-2, iolG-3, iolE-2, SACE_RS23120, SACE_RS23395, SACE_RS23400, iolD, iolB, SACE_RS25040, iolC, iolE-3, iolG-4 -> Inositol catabolic process, and Xylose isomerase-like, TIM barrel domain
SACE_RS09405, iolH, SACE_RS14100, SACE_RS14105, iolG, SACE_RS14480, SACE_RS14485, SACE_RS14490, iolE, SACE_RS15780, idhA2, SACE_RS15880, SACE_RS17075, iolG-2, SACE_RS22000, iolT, iolH-2, iolG-3, iolE-2, SACE_RS23120, iolD, iolB, SACE_RS25040, iolC, iolE-3, iolG-4 -> Inositol phosphate metabolism, and Xylose isomerase-like TIM barrel
SACE_RS09405, iolH, SACE_RS14100, SACE_RS14105, iolG, idhA2, SACE_RS15880, iolH-2, iolG-3, iolE-2, SACE_RS23120, iolD, iolB, SACE_RS25040, iolC, iolE-3, iolG-4 -> Inositol phosphate metabolism, and Xylose isomerase-like TIM barrel
SACE_RS09405, idhA2, SACE_RS15880, iolH-2, iolG-3, iolE-2, iolD, iolB, SACE_RS25040, iolC, iolE-3, iolG-4 -> Inositol phosphate metabolism
iolH-2, iolG-3, iolE-2, iolD, iolB, SACE_RS25040, iolC -> Inositol phosphate metabolism, and Fructose-bisphosphate aldolase activity
SACE_RS09405, idhA2, SACE_RS15880, iolE-3, iolG-4 -> Oxidoreductase family, C-terminal alpha/beta domain, and Xylose isomerase-like TIM barrel
SACE_RS14480, SACE_RS14485, SACE_RS14490, iolE, SACE_RS15780, SACE_RS17075 -> Xylose isomerase-like TIM barrel, and Bacterial regulatory protein, arsR family
pccB, mutA, mutB, meaB, mce -> Methylmalonyl-CoA mutase, and propionyl-CoA carboxylase activity
rhaB, SACE_RS19910, xylA, SACE_4629, SACE_RS22450, SACE_RS22480, SACE_RS22485, SACE_RS22490, SACE_RS23395, SACE_RS23400 -> Mixed, incl. Inositol catabolic process, and Class II aldolase/adducin N-terminal
SACE_RS22480, SACE_RS22485, SACE_RS22490, SACE_RS23395, SACE_RS23400 -> Inositol catabolic process, and Diaminopimelate biosynthetic process
SACE_RS10830, SACE_RS10835, SACE_RS15515, SACE_RS15530, SACE_RS15535, SACE_RS15540, SACE_RS15545, SACE_RS15550, SACE_RS15555, SACE_RS15560, SACE_RS15565, SACE_RS15575, SACE_RS15580, SACE_RS15585, SACE_RS15590, SACE_RS15595, SACE_RS19010, chlI -> Mixed, incl. UDP-N-acetyl-D-mannosamine/glucosamine dehydrogenase, and Von Willebrand factor, type A
SACE_RS15530, SACE_RS15535, SACE_RS15540, SACE_RS15545, SACE_RS15550, SACE_RS15555, SACE_RS15580, SACE_RS15585, SACE_RS15590, SACE_RS15595 -> Mixed, incl. Malate/L-sulfolactate/L-lactate dehydrogenase-like, alpha-helical domain, and Oxidoreductase family, NAD-binding Rossmann fold
SACE_RS15530, SACE_RS15535, SACE_RS15545, SACE_RS15550, SACE_RS15555 -> Oxidoreductase family, NAD-binding Rossmann fold, and Peptidase family M20/M25/M40
SACE_RS09180, SACE_RS12685, SACE_RS12690, ehpF, SACE_RS12815, rifN, rifK, rifL, rifM, ehpG, ehpF-2, SACE_RS26355, SACE_RS26360, SACE_RS37250, SACE_RS26370 -> Mixed, incl. Biosynthesis of ansamycins, and Acid-thiol ligase activity
rifN, rifK, rifL, rifM, SACE_RS26355, SACE_RS26360, SACE_RS37250, SACE_RS26370 -> Biosynthesis of ansamycins, and Parallel beta-helix repeat
SACE_RS12685, SACE_RS12690, ehpF, SACE_RS12815, ehpG, ehpF-2 -> Acid-thiol ligase activity, and Aldehyde dehydrogenase, C-terminal
SACE_RS12425, SACE_RS13235, SACE_RS13240, SACE_RS13245, SACE_RS14510, SACE_RS14515, SACE_RS14520, SACE_RS14525, SACE_RS14530, SACE_RS14535, SACE_RS14540, eboE, SACE_RS14550, SACE_RS14555, SACE_RS19150, SACE_RS22495, SACE_RS22500, SACE_RS24830, SACE_RS30545 -> Mixed, incl. Glucose/Sorbosone dehydrogenase, and NRAMP family
SACE_RS14510, SACE_RS14515, SACE_RS14520, SACE_RS14525, SACE_RS14530, SACE_RS14535, SACE_RS14540, eboE, SACE_RS14550, SACE_RS14555, SACE_RS19150, SACE_RS30545 -> Mostly uncharacterized, incl. Cell killing, and TatD related DNase
SACE_RS14520, SACE_RS14525, SACE_RS14535, SACE_RS14540, eboE, SACE_RS14550 -> Mixed, incl. TatD related DNase, and Inositol biosynthetic process
SACE_RS05275, SACE_RS05280, SACE_RS05760, SACE_RS05765, SACE_RS05770, SACE_RS05775, SACE_RS09050, yfbT, ogt3, pepQ, SACE_RS13035, SACE_RS13040, SACE_RS13045, ybiU, SACE_RS14180, SACE_RS14185, SACE_RS15950, SACE_RS19065, SACE_RS20620, xylR, SACE_RS26240 -> Mixed, incl. ROK family, and Phosphoglycolate phosphatase-like, domain 2
SACE_RS05275, SACE_RS05280, SACE_RS05760, SACE_RS05765, SACE_RS05770, SACE_RS05775, ogt3, pepQ, SACE_RS13035, SACE_RS13040, SACE_RS13045, SACE_RS19065, SACE_RS26240 -> Mixed, incl. Potassium ion transport, and Peptidase M24B, X-Pro dipeptidase/aminopeptidase P, conserved site
SACE_RS05760, SACE_RS05765, SACE_RS05770, SACE_RS05775, ogt3, pepQ, SACE_RS19065, SACE_RS26240 -> Mixed, incl. Peptidase M24B, X-Pro dipeptidase/aminopeptidase P, conserved site, and Methylated-DNA-[protein]-cysteine S-methyltransferase, active site
SACE_RS05275, SACE_RS05280, SACE_RS13035, SACE_RS13040, SACE_RS13045 -> Mixed, incl. Positive regulation of transport, and Ion channel
SACE_RS09050, yfbT, ybiU, SACE_RS14180, SACE_RS14185, SACE_RS15950 -> ROK family, and Haloacid dehalogenase-like hydrolase
gcvH, SACE_RS03805, aao, metF, def-2, fmt, SACE_RS10345, SACE_RS13085, SACE_RS15270, gcvP1, gcvH-2, SACE_RS18815, metF-2, metH, SACE_RS18915, bioF-2, soxG, soxA-2, soxD, soxB, glyA2, SACE_RS21790, SACE_RS21795, folD, soxG-2, soxA-3, soxD-2, soxB-2, SACE_RS26920, SACE_RS26925, metF-3, fhs, gcvT, glyA2-2, gsmT, thyX, gcvH-3, tdh, kbl, folD-2 -> One carbon pool by folate, and Glycine, serine and threonine metabolism
gudD, dapA, kduD, SACE_RS03435, SACE_RS05885, SACE_RS07980, SACE_RS12595, SACE_RS39155, dgoD, SACE_RS12835, dgoK, ygbK, pdxA, SACE_RS16775, srl, SACE_RS16785, SACE_RS39355, SACE_RS21055, SACE_RS21065, SACE_RS22045, pdxA3, SACE_RS22055, SACE_RS22090, SACE_RS22095, serA-3, SACE_RS22105, SACE_RS22300, SACE_RS23470, manD, SACE_RS23955, mtlD, hrmI, SACE_RS24470, SACE_RS24475, SACE_RS24480, SACE_RS24965, yfaV, rhmD -> Mixed, incl. Enolase C-terminal domain-like, and Pentose and glucuronate interconversions
gudD, dapA, kduD, SACE_RS05885, SACE_RS07980, SACE_RS12595, SACE_RS39155, dgoD, SACE_RS12835, dgoK, SACE_RS39355, SACE_RS21055, SACE_RS21065, SACE_RS22300, SACE_RS23470, manD, SACE_RS23955, mtlD, hrmI, SACE_RS24470, SACE_RS24475, SACE_RS24480, SACE_RS24965, yfaV, rhmD -> Mandelate racemase/muconate lactonizing enzyme, N-terminal domain, and Pentose and glucuronate interconversions
gudD, dapA, SACE_RS05885, SACE_RS07980, SACE_RS12595, SACE_RS39155, dgoD, SACE_RS12835, dgoK, SACE_RS39355, SACE_RS21055, SACE_RS21065, SACE_RS22300, SACE_RS23470, yfaV, rhmD -> Mandelate racemase/muconate lactonizing enzyme, N-terminal domain, and SMP-30/Gluconolactonase/LRE-like region
SACE_RS39155, dgoD, SACE_RS12835, dgoK, SACE_RS21065 -> D-galactonate dehydratase DgoD-like, and KDPG/KHG aldolase, active site 2
gcvH, SACE_RS03805, metF, def-2, fmt, SACE_RS10345, SACE_RS13085, gcvP1, gcvH-2, metF-2, metH, SACE_RS21795, folD, SACE_RS26925, metF-3, fhs, gcvT, glyA2-2, thyX, gcvH-3, folD-2 -> One carbon pool by folate, and Glycine cleavage complex
gudD, dapA, SACE_RS12595, SACE_RS22300, SACE_RS23470 -> D-Glucarate dehydratase-like, and L-rhamnonate dehydratase-like
gcvH, metF, gcvP1, gcvH-2, metF-2, metH, SACE_RS26925, metF-3, gcvT, glyA2-2, thyX, gcvH-3 -> Glycine catabolic process, and Methylenetetrahydrofolate reductase
kduD, manD, SACE_RS23955, mtlD, hrmI, SACE_RS24965 -> Pentose and glucuronate interconversions
gcvH, gcvP1, gcvH-2, SACE_RS26925, gcvT, glyA2-2 -> Glycine catabolic process
SACE_RS03435, ygbK, pdxA, SACE_RS16775, srl, SACE_RS16785, SACE_RS22045, pdxA3, SACE_RS22055, SACE_RS22090, SACE_RS22095, serA-3, SACE_RS22105 -> Mixed, incl. PdxA family, and Four-carbon acid sugar kinase, N-terminal domain
SACE_RS03435, SACE_RS22090, SACE_RS22095, serA-3, SACE_RS22105 -> HpcH/HpaI aldolase/citrate lyase domain, and Sialidase
ygbK, pdxA, SACE_RS16775, srl, SACE_RS16785 -> Mixed, incl. PdxA family, and Four-carbon acid sugar kinase, N-terminal domain
SACE_RS36235, SACE_RS12235, SACE_RS12240, SACE_RS12245, SACE_RS12250, SACE_RS12255, SACE_RS13490, SACE_RS15025, SACE_RS15240, SACE_RS16385, gudP, SACE_RS19100, iolF, SACE_RS22295, gudP-2, iolT-2, SACE_RS22965, SACE_RS23475, SACE_RS36820, iolF,, SACE_RS27465, SACE_RS27470, sugI, SACE_RS34870 -> Mixed, incl. Major facilitator, sugar transporter-like, and Sugar phosphate transporter
SACE_RS36235, SACE_RS13490, SACE_RS15025, SACE_RS15240, SACE_RS16385, gudP, SACE_RS19100, iolF, SACE_RS22295, gudP-2, iolT-2, SACE_RS22965, SACE_RS23475, SACE_RS36820, iolF,, SACE_RS27465, SACE_RS27470, sugI, SACE_RS34870 -> Major facilitator, sugar transporter-like, and Sugar phosphate transporter
